Pathway: Valine, leucine and isoleucine biosynthesis - Ferrigenium straubiae
KEGG pathway fst00290
Organism: Ferrigenium straubiae (Prokaryotes > Bacteria > Betaproteobacteria > Ferrigenium)
Projected from a reference pathway through KEGG orthologs, so not all of it need apply to this organism.
Only part of this genome's gene assignments is listed here.
Class: Metabolism > Amino acid metabolism

Reactions:
* L-Threonine => 2-Oxobutanoate. L-Threonine <=> 2-Oxobutanoate + Ammonia (R00996, EC 4.3.1.19). Catalysed by threonine dehydratase: ilvA (ACRRNM_08855).

Modules complete in this genome:
* Isoleucine biosynthesis, threonine => 2-oxobutanoate => isoleucine (M00570)
